Pathway: Lysine biosynthesis - Sinorhizobium americanum
KEGG pathway same00300
Organism: Sinorhizobium americanum (Prokaryotes > Bacteria > Alphaproteobacteria > Sinorhizobium)
Derived from the reference map by orthology, which does not show that the pathway is active here.
Class: Metabolism > Amino acid metabolism

## Lysine biosynthesis, succinyl-DAP pathway, aspartate => lysine (module M00016, complete in this genome)
(1) L-Aspartate => 4-Phospho-L-aspartate. ATP + L-Aspartate <=> ADP + 4-Phospho-L-aspartate (R00480, EC 2.7.2.4). Catalysed by aspartate kinase: lysC (SAMCFNEI73_Ch2983).
(2) 4-Phospho-L-aspartate => L-Aspartate 4-semialdehyde. L-Aspartate 4-semialdehyde + Orthophosphate + NADP+ <=> 4-Phospho-L-aspartate + NADPH + H+ (R02291, EC 1.2.1.11). Catalysed by aspartate-semialdehyde dehydrogenase: asd (SAMCFNEI73_Ch3701).
(3) L-Aspartate 4-semialdehyde => (2S,4S)-4-Hydroxy-2,3,4,5-tetrahydrodipicolinate. L-Aspartate 4-semialdehyde + Pyruvate <=> (2S,4S)-4-Hydroxy-2,3,4,5-tetrahydrodipicolinate + H2O (R10147, EC 4.3.3.7). Catalysed by 4-hydroxy-tetrahydrodipicolinate synthase: dapA (SAMCFNEI73_Ch1131), dapA (SAMCFNEI73_Ch2042), dapA (SAMCFNEI73_Ch3113), SAMCFNEI73_pA0092, dapA (SAMCFNEI73_pC0027), SAMCFNEI73_pC0414, SAMCFNEI73_pC1139, SAMCFNEI73_pC1812, dapA (SAMCFNEI73_pC1955).
(4) (2S,4S)-4-Hydroxy-2,3,4,5-tetrahydrodipicolinate => 2,3,4,5-Tetrahydrodipicolinate. 2,3,4,5-Tetrahydrodipicolinate + NAD+ + H2O <=> (2S,4S)-4-Hydroxy-2,3,4,5-tetrahydrodipicolinate + NADH + H+ (R04198, EC 1.17.1.8). Catalysed by 4-hydroxy-tetrahydrodipicolinate reductase: dapB (SAMCFNEI73_Ch0203). Alternatively: 2,3,4,5-Tetrahydrodipicolinate + NADP+ + H2O <=> (2S,4S)-4-Hydroxy-2,3,4,5-tetrahydrodipicolinate + NADPH + H+ (R04199, EC 1.17.1.8). Catalysed by 4-hydroxy-tetrahydrodipicolinate reductase: dapB.
(5) 2,3,4,5-Tetrahydrodipicolinate => N-Succinyl-2-L-amino-6-oxoheptanedioate. Succinyl-CoA + 2,3,4,5-Tetrahydrodipicolinate + H2O <=> CoA + N-Succinyl-2-L-amino-6-oxoheptanedioate (R04365, EC 2.3.1.117). Catalysed by 2,3,4,5-tetrahydropyridine-2,6-dicarboxylate N-succinyltransferase: dapD (SAMCFNEI73_Ch0442).
(6) N-Succinyl-2-L-amino-6-oxoheptanedioate <=> N-Succinyl-LL-2,6-diaminoheptanedioate. N-Succinyl-LL-2,6-diaminoheptanedioate + 2-Oxoglutarate <=> N-Succinyl-2-L-amino-6-oxoheptanedioate + L-Glutamate (R04475, EC 2.6.1.17). Catalysed by acetylornithine/N-succinyldiaminopimelate aminotransferase: argD (SAMCFNEI73_Ch0508).
(7) N-Succinyl-LL-2,6-diaminoheptanedioate => LL-2,6-Diaminoheptanedioate. N-Succinyl-LL-2,6-diaminoheptanedioate + H2O <=> Succinate + LL-2,6-Diaminoheptanedioate (R02734, EC 3.5.1.18). Catalysed by succinyl-diaminopimelate desuccinylase: dapE (SAMCFNEI73_Ch0435).
(8) LL-2,6-Diaminoheptanedioate <=> meso-2,6-Diaminoheptanedioate (R02735, EC 5.1.1.7). Catalysed by diaminopimelate epimerase: dapF (SAMCFNEI73_Ch3620).
(9) meso-2,6-Diaminoheptanedioate => L-Lysine. meso-2,6-Diaminoheptanedioate <=> L-Lysine + CO2 (R00451, EC 4.1.1.20). Catalysed by diaminopimelate decarboxylase: lysA (SAMCFNEI73_Ch3020), SAMCFNEI73_pC0253.

## Further reactions
* meso-2,6-Diaminoheptanedioate => UDP-N-acetylmuramoyl-L-alanyl-gamma-D-glutamyl-meso-2,6-diaminopimelate. ATP + UDP-N-acetylmuramoyl-L-alanyl-D-glutamate + meso-2,6-Diaminoheptanedioate <=> ADP + Orthophosphate + UDP-N-acetylmuramoyl-L-alanyl-gamma-D-glutamyl-meso-2,6-diaminopimelate (R02788, EC 6.3.2.13). Catalysed by UDP-N-acetylmuramoyl-L-alanyl-D-glutamate--2,6-diaminopimelate ligase: murE (SAMCFNEI73_Ch2467).
* UDP-N-acetylmuramoyl-L-alanyl-gamma-D-glutamyl-meso-2,6-diaminopimelate => UDP-N-acetylmuramoyl-L-alanyl-D-glutamyl-6-carboxy-L-lysyl-D-alanyl-D-alanine. ATP + UDP-N-acetylmuramoyl-L-alanyl-gamma-D-glutamyl-meso-2,6-diaminopimelate + D-Alanyl-D-alanine <=> ADP + Orthophosphate + UDP-N-acetylmuramoyl-L-alanyl-D-glutamyl-6-carboxy-L-lysyl-D-alanyl-D-alanine (R04617, EC 6.3.2.10). Catalysed by UDP-N-acetylmuramoyl-tripeptide--D-alanyl-D-alanine ligase: murF (SAMCFNEI73_Ch2466).
* L-Homoserine <=> L-Aspartate 4-semialdehyde. L-Homoserine + NAD+ <=> L-Aspartate 4-semialdehyde + NADH + H+ (R01773, EC 1.1.1.3). Catalysed by homoserine dehydrogenase: thrA (SAMCFNEI73_Ch1691).
* L-Homoserine <=> L-Aspartate 4-semialdehyde. L-Homoserine + NADP+ <=> L-Aspartate 4-semialdehyde + NADPH + H+ (R01775, EC 1.1.1.3). Catalysed by homoserine dehydrogenase: thrA.

## Modules complete in this genome
* Lysine biosynthesis, succinyl-DAP pathway, aspartate => lysine (M00016)
